Protoporphyrin-IX biosynthesis in Trichloromonas acetexigens

Class: Porphyrin-containing compound metabolism. Proteins placed by automatic annotation (unreviewed entries).

Sub-pathway: 5-aminolevulinate from L-glutamyl-tRNA(Glu)
Step 1 of 2: glutamyl-tRNA reductase (EC 1.2.1.70). Genes: hemA (FL622_08375, A0A550JFK7)
  (S)-4-amino-5-oxopentanoate + tRNA(Glu) + NADP(+) = L-glutamyl-tRNA(Glu) + NADPH + H(+) [RHEA:12344]
Step 2 of 2: glutamate-1-semialdehyde 2,1-aminomutase (EC 5.4.3.8). Genes: hemL (FL622_06480, A0A550JG83)
  (S)-4-amino-5-oxopentanoate = 5-aminolevulinate [RHEA:14265]

Sub-pathway: coproporphyrinogen-III from 5-aminolevulinate
Step 1 of 4: porphobilinogen synthase (EC 4.2.1.24). Genes: hemB (FL622_08400, A0A550JF45)
  2 5-aminolevulinate = porphobilinogen + 2 H2O + H(+) [RHEA:24064]
Step 2 of 4: hydroxymethylbilane synthase (EC 2.5.1.61). Genes: hemC (FL622_08380, A0A550JF32)
  4 porphobilinogen + H2O = hydroxymethylbilane + 4 NH4(+) [RHEA:13185]
Step 4 of 4: uroporphyrinogen decarboxylase (EC 4.1.1.37). Genes: hemE (FL622_11630, A0A550JAM0)
  uroporphyrinogen III + 4 H(+) = coproporphyrinogen III + 4 CO2 [RHEA:19865]
